Lipoprotein biosynthesis (diacylglyceryl transfer) in Tepidibacter thalassicus DSM 15285

Class: Protein modification. Proteins placed by automatic annotation (unreviewed entries).

Member: phosphatidylglycerol--prolipoprotein diacylglyceryl transferase (EC 2.5.1.145). Genes: lgt (SAMN02744040_00894, A0A1M5QFA2)
  L-cysteinyl-[prolipoprotein] + a 1,2-diacyl-sn-glycero-3-phospho-(1'-sn-glycerol) = an S-1,2-diacyl-sn-glyceryl-L-cysteinyl-[prolipoprotein] + sn-glycerol 1-phosphate + H(+) [RHEA:56712]
